Protoporphyrin-IX biosynthesis in Clostridium novyi NT

Class: Porphyrin-containing compound metabolism. Proteins placed by automatic annotation (unreviewed entries).

Sub-pathway: coproporphyrinogen-III from 5-aminolevulinate
Step 1 of 4: porphobilinogen synthase (EC 4.2.1.24). Genes: hemB (NT01CX_0260, A0Q2A9)
  2 5-aminolevulinate = porphobilinogen + 2 H2O + H(+) [RHEA:24064]
